L-phenylalanine biosynthesis in Cryobacterium suzukii

Class: Amino-acid biosynthesis. Proteins placed by automatic annotation (unreviewed entries).

Sub-pathway: phenylpyruvate from prephenate
Step 1 of 1: prephenate dehydratase (EC 4.2.1.51). Genes: pheA (E3T39_04330, A0A4R9AI88)
  prephenate + H(+) = 3-phenylpyruvate + CO2 + H2O [RHEA:21648]
